# RNA processing > RNA modification > tRNA methylation > tRNA adenosine-methyltransferase (TRM13)

Organism: Sequoiadendron giganteum
Source: MapMan bin assignment (PLAZA 5.0)

Genes assigned to this bin (1):
- SEGI_40178

Identifier: 16.5.7.12
Parent bin: RNA processing > RNA modification > tRNA methylation
